Organism: Musa acuminata
Source: PlantRegMap (part 5 of 5)
Method: promoter scan with the factor's binding motif, no further support

Genes with the motif in their promoter, continued:
GSMUA_Achr8G22790_001, GSMUA_Achr8G22860_001, GSMUA_Achr8G22890_001, GSMUA_Achr8G22930_001, GSMUA_Achr8G23000_001, GSMUA_Achr8G23100_001, GSMUA_Achr8G23120_001, GSMUA_Achr8G23210_001, GSMUA_Achr8G23340_001, GSMUA_Achr8G23370_001, GSMUA_Achr8G23380_001, GSMUA_Achr8G23410_001, GSMUA_Achr8G23640_001, GSMUA_Achr8G23700_001, GSMUA_Achr8G23820_001, GSMUA_Achr8G23840_001, GSMUA_Achr8G24020_001, GSMUA_Achr8G24040_001, GSMUA_Achr8G24050_001, GSMUA_Achr8G24060_001, GSMUA_Achr8G24130_001, GSMUA_Achr8G24150_001, GSMUA_Achr8G24160_001, GSMUA_Achr8G24240_001, GSMUA_Achr8G24410_001,
GSMUA_Achr8G24520_001, GSMUA_Achr8G24700_001, GSMUA_Achr8G24790_001, GSMUA_Achr8G25030_001, GSMUA_Achr8G25090_001, GSMUA_Achr8G25130_001, GSMUA_Achr8G25220_001, GSMUA_Achr8G25240_001, GSMUA_Achr8G25270_001, GSMUA_Achr8G25320_001, GSMUA_Achr8G25370_001, GSMUA_Achr8G25400_001, GSMUA_Achr8G25420_001, GSMUA_Achr8G25460_001, GSMUA_Achr8G25480_001, GSMUA_Achr8G25620_001, GSMUA_Achr8G25690_001, GSMUA_Achr8G25810_001, GSMUA_Achr8G25860_001, GSMUA_Achr8G25880_001, GSMUA_Achr8G25940_001, GSMUA_Achr8G26070_001, GSMUA_Achr8G26130_001, GSMUA_Achr8G26260_001, GSMUA_Achr8G26280_001,
GSMUA_Achr8G26320_001, GSMUA_Achr8G26370_001, GSMUA_Achr8G26380_001, GSMUA_Achr8G26680_001, GSMUA_Achr8G26820_001, GSMUA_Achr8G26940_001, GSMUA_Achr8G27000_001, GSMUA_Achr8G27160_001, GSMUA_Achr8G27200_001, GSMUA_Achr8G27210_001, GSMUA_Achr8G27330_001, GSMUA_Achr8G27350_001, GSMUA_Achr8G27420_001, GSMUA_Achr8G27530_001, GSMUA_Achr8G27570_001, GSMUA_Achr8G27620_001, GSMUA_Achr8G27640_001, GSMUA_Achr8G27650_001, GSMUA_Achr8G27680_001, GSMUA_Achr8G27730_001, GSMUA_Achr8G27770_001, GSMUA_Achr8G27800_001, GSMUA_Achr8G27840_001, GSMUA_Achr8G27970_001, GSMUA_Achr8G28010_001,
GSMUA_Achr8G28030_001, GSMUA_Achr8G28050_001, GSMUA_Achr8G28220_001, GSMUA_Achr8G28230_001, GSMUA_Achr8G28232_001, GSMUA_Achr8G28240_001, GSMUA_Achr8G28340_001, GSMUA_Achr8G28480_001, GSMUA_Achr8G28550_001, GSMUA_Achr8G28630_001, GSMUA_Achr8G28640_001, GSMUA_Achr8G28760_001, GSMUA_Achr8G28870_001, GSMUA_Achr8G28880_001, GSMUA_Achr8G28960_001, GSMUA_Achr8G29080_001, GSMUA_Achr8G29160_001, GSMUA_Achr8G29190_001, GSMUA_Achr8G29250_001, GSMUA_Achr8G29380_001, GSMUA_Achr8G29460_001, GSMUA_Achr8G29500_001, GSMUA_Achr8G29510_001, GSMUA_Achr8G29560_001, GSMUA_Achr8G29570_001,
GSMUA_Achr8G29620_001, GSMUA_Achr8G29650_001, GSMUA_Achr8G29660_001, GSMUA_Achr8G29720_001, GSMUA_Achr8G29730_001, GSMUA_Achr8G29740_001, GSMUA_Achr8G29780_001, GSMUA_Achr8G30030_001, GSMUA_Achr8G30040_001, GSMUA_Achr8G30070_001, GSMUA_Achr8G30090_001, GSMUA_Achr8G30130_001, GSMUA_Achr8G30200_001, GSMUA_Achr8G30210_001, GSMUA_Achr8G30240_001, GSMUA_Achr8G30350_001, GSMUA_Achr8G30380_001, GSMUA_Achr8G30450_001, GSMUA_Achr8G30580_001, GSMUA_Achr8G30620_001, GSMUA_Achr8G30630_001, GSMUA_Achr8G30650_001, GSMUA_Achr8G30660_001, GSMUA_Achr8G30690_001, GSMUA_Achr8G30760_001,
GSMUA_Achr8G30860_001, GSMUA_Achr8G30980_001, GSMUA_Achr8G31040_001, GSMUA_Achr8G31050_001, GSMUA_Achr8G31340_001, GSMUA_Achr8G31350_001, GSMUA_Achr8G31400_001, GSMUA_Achr8G31790_001, GSMUA_Achr8G31810_001, GSMUA_Achr8G31970_001, GSMUA_Achr8G32040_001, GSMUA_Achr8G32050_001, GSMUA_Achr8G32090_001, GSMUA_Achr8G32210_001, GSMUA_Achr8G32270_001, GSMUA_Achr8G32430_001, GSMUA_Achr8G32530_001, GSMUA_Achr8G32560_001, GSMUA_Achr8G32580_001, GSMUA_Achr8G32590_001, GSMUA_Achr8G32690_001, GSMUA_Achr8G32850_001, GSMUA_Achr8G32980_001, GSMUA_Achr8G32990_001, GSMUA_Achr8G33100_001,
GSMUA_Achr8G33210_001, GSMUA_Achr8G33220_001, GSMUA_Achr8G33230_001, GSMUA_Achr8G33260_001, GSMUA_Achr8G33330_001, GSMUA_Achr8G33510_001, GSMUA_Achr8G33570_001, GSMUA_Achr8G33590_001, GSMUA_Achr8G33600_001, GSMUA_Achr8G33610_001, GSMUA_Achr8G33700_001, GSMUA_Achr8G33750_001, GSMUA_Achr8G33760_001, GSMUA_Achr8G33780_001, GSMUA_Achr8G33880_001, GSMUA_Achr8G33990_001, GSMUA_Achr8G34050_001, GSMUA_Achr8G34170_001, GSMUA_Achr8G34230_001, GSMUA_Achr8G34350_001, GSMUA_Achr8G34460_001, GSMUA_Achr8G34480_001, GSMUA_Achr9G00210_001, GSMUA_Achr9G00330_001, GSMUA_Achr9G00390_001,
GSMUA_Achr9G00410_001, GSMUA_Achr9G00430_001, GSMUA_Achr9G00470_001, GSMUA_Achr9G00490_001, GSMUA_Achr9G00550_001, GSMUA_Achr9G00580_001, GSMUA_Achr9G00590_001, GSMUA_Achr9G00750_001, GSMUA_Achr9G00760_001, GSMUA_Achr9G00820_001, GSMUA_Achr9G00870_001, GSMUA_Achr9G00970_001, GSMUA_Achr9G01050_001, GSMUA_Achr9G01060_001, GSMUA_Achr9G01090_001, GSMUA_Achr9G01110_001, GSMUA_Achr9G01220_001, GSMUA_Achr9G01260_001, GSMUA_Achr9G01360_001, GSMUA_Achr9G01370_001, GSMUA_Achr9G01480_001, GSMUA_Achr9G01500_001, GSMUA_Achr9G01530_001, GSMUA_Achr9G01560_001, GSMUA_Achr9G01670_001,
GSMUA_Achr9G01770_001, GSMUA_Achr9G01790_001, GSMUA_Achr9G01800_001, GSMUA_Achr9G01870_001, GSMUA_Achr9G01920_001, GSMUA_Achr9G01930_001, GSMUA_Achr9G02000_001, GSMUA_Achr9G02010_001, GSMUA_Achr9G02080_001, GSMUA_Achr9G02140_001, GSMUA_Achr9G02150_001, GSMUA_Achr9G02220_001, GSMUA_Achr9G02320_001, GSMUA_Achr9G02550_001, GSMUA_Achr9G02580_001, GSMUA_Achr9G02610_001, GSMUA_Achr9G02810_001, GSMUA_Achr9G02850_001, GSMUA_Achr9G03060_001, GSMUA_Achr9G03090_001, GSMUA_Achr9G03180_001, GSMUA_Achr9G03200_001, GSMUA_Achr9G03210_001, GSMUA_Achr9G03300_001, GSMUA_Achr9G03410_001,
GSMUA_Achr9G03510_001, GSMUA_Achr9G03640_001, GSMUA_Achr9G03670_001, GSMUA_Achr9G03680_001, GSMUA_Achr9G03710_001, GSMUA_Achr9G03720_001, GSMUA_Achr9G03750_001, GSMUA_Achr9G03780_001, GSMUA_Achr9G03820_001, GSMUA_Achr9G03830_001, GSMUA_Achr9G03920_001, GSMUA_Achr9G03940_001, GSMUA_Achr9G03950_001, GSMUA_Achr9G04030_001, GSMUA_Achr9G04060_001, GSMUA_Achr9G04100_001, GSMUA_Achr9G04330_001, GSMUA_Achr9G04390_001, GSMUA_Achr9G04400_001, GSMUA_Achr9G04410_001, GSMUA_Achr9G04440_001, GSMUA_Achr9G04442_001, GSMUA_Achr9G04490_001, GSMUA_Achr9G04510_001, GSMUA_Achr9G04720_001,
GSMUA_Achr9G04780_001, GSMUA_Achr9G04830_001, GSMUA_Achr9G04880_001, GSMUA_Achr9G05000_001, GSMUA_Achr9G05060_001, GSMUA_Achr9G05090_001, GSMUA_Achr9G05110_001, GSMUA_Achr9G05360_001, GSMUA_Achr9G05470_001, GSMUA_Achr9G05580_001, GSMUA_Achr9G05590_001, GSMUA_Achr9G05670_001, GSMUA_Achr9G05680_001, GSMUA_Achr9G05820_001, GSMUA_Achr9G06030_001, GSMUA_Achr9G06110_001, GSMUA_Achr9G06170_001, GSMUA_Achr9G06270_001, GSMUA_Achr9G06300_001, GSMUA_Achr9G06380_001, GSMUA_Achr9G06400_001, GSMUA_Achr9G06520_001, GSMUA_Achr9G06540_001, GSMUA_Achr9G06610_001, GSMUA_Achr9G06730_001,
GSMUA_Achr9G06760_001, GSMUA_Achr9G06770_001, GSMUA_Achr9G06810_001, GSMUA_Achr9G06870_001, GSMUA_Achr9G06950_001, GSMUA_Achr9G06980_001, GSMUA_Achr9G07140_001, GSMUA_Achr9G07160_001, GSMUA_Achr9G07170_001, GSMUA_Achr9G07200_001, GSMUA_Achr9G07210_001, GSMUA_Achr9G07220_001, GSMUA_Achr9G07310_001, GSMUA_Achr9G07320_001, GSMUA_Achr9G07430_001, GSMUA_Achr9G07540_001, GSMUA_Achr9G07580_001, GSMUA_Achr9G07610_001, GSMUA_Achr9G07620_001, GSMUA_Achr9G07630_001, GSMUA_Achr9G07870_001, GSMUA_Achr9G08100_001, GSMUA_Achr9G08110_001, GSMUA_Achr9G08260_001, GSMUA_Achr9G08430_001,
GSMUA_Achr9G08470_001, GSMUA_Achr9G08540_001, GSMUA_Achr9G08590_001, GSMUA_Achr9G08900_001, GSMUA_Achr9G08950_001, GSMUA_Achr9G09070_001, GSMUA_Achr9G09120_001, GSMUA_Achr9G09150_001, GSMUA_Achr9G09170_001, GSMUA_Achr9G09240_001, GSMUA_Achr9G09260_001, GSMUA_Achr9G09330_001, GSMUA_Achr9G09490_001, GSMUA_Achr9G09500_001, GSMUA_Achr9G09530_001, GSMUA_Achr9G09540_001, GSMUA_Achr9G09590_001, GSMUA_Achr9G09610_001, GSMUA_Achr9G09620_001, GSMUA_Achr9G09710_001, GSMUA_Achr9G09730_001, GSMUA_Achr9G09930_001, GSMUA_Achr9G10010_001, GSMUA_Achr9G10032_001, GSMUA_Achr9G10040_001,
GSMUA_Achr9G10330_001, GSMUA_Achr9G10410_001, GSMUA_Achr9G10430_001, GSMUA_Achr9G10470_001, GSMUA_Achr9G10480_001, GSMUA_Achr9G10490_001, GSMUA_Achr9G10620_001, GSMUA_Achr9G10630_001, GSMUA_Achr9G10640_001, GSMUA_Achr9G10710_001, GSMUA_Achr9G10770_001, GSMUA_Achr9G10880_001, GSMUA_Achr9G10900_001, GSMUA_Achr9G11020_001, GSMUA_Achr9G11050_001, GSMUA_Achr9G11120_001, GSMUA_Achr9G11160_001, GSMUA_Achr9G11250_001, GSMUA_Achr9G11280_001, GSMUA_Achr9G11310_001, GSMUA_Achr9G11330_001, GSMUA_Achr9G11370_001, GSMUA_Achr9G11510_001, GSMUA_Achr9G11570_001, GSMUA_Achr9G11620_001,
GSMUA_Achr9G11700_001, GSMUA_Achr9G12030_001, GSMUA_Achr9G12090_001, GSMUA_Achr9G12190_001, GSMUA_Achr9G12210_001, GSMUA_Achr9G12240_001, GSMUA_Achr9G12330_001, GSMUA_Achr9G12510_001, GSMUA_Achr9G12540_001, GSMUA_Achr9G12670_001, GSMUA_Achr9G12790_001, GSMUA_Achr9G12930_001, GSMUA_Achr9G12940_001, GSMUA_Achr9G13040_001, GSMUA_Achr9G13150_001, GSMUA_Achr9G13200_001, GSMUA_Achr9G13220_001, GSMUA_Achr9G13230_001, GSMUA_Achr9G13290_001, GSMUA_Achr9G13360_001, GSMUA_Achr9G13370_001, GSMUA_Achr9G13390_001, GSMUA_Achr9G13580_001, GSMUA_Achr9G13590_001, GSMUA_Achr9G13600_001,
GSMUA_Achr9G13632_001, GSMUA_Achr9G13640_001, GSMUA_Achr9G13810_001, GSMUA_Achr9G13880_001, GSMUA_Achr9G13890_001, GSMUA_Achr9G13980_001, GSMUA_Achr9G14000_001, GSMUA_Achr9G14090_001, GSMUA_Achr9G14220_001, GSMUA_Achr9G14350_001, GSMUA_Achr9G14360_001, GSMUA_Achr9G14390_001, GSMUA_Achr9G14410_001, GSMUA_Achr9G14570_001, GSMUA_Achr9G14580_001, GSMUA_Achr9G14860_001, GSMUA_Achr9G14960_001, GSMUA_Achr9G15000_001, GSMUA_Achr9G15100_001, GSMUA_Achr9G15120_001, GSMUA_Achr9G15130_001, GSMUA_Achr9G15210_001, GSMUA_Achr9G15330_001, GSMUA_Achr9G15340_001, GSMUA_Achr9G15370_001,
GSMUA_Achr9G15560_001, GSMUA_Achr9G15600_001, GSMUA_Achr9G15690_001, GSMUA_Achr9G15740_001, GSMUA_Achr9G15750_001, GSMUA_Achr9G15840_001, GSMUA_Achr9G16000_001, GSMUA_Achr9G16010_001, GSMUA_Achr9G16180_001, GSMUA_Achr9G16370_001, GSMUA_Achr9G16380_001, GSMUA_Achr9G16430_001, GSMUA_Achr9G16500_001, GSMUA_Achr9G16580_001, GSMUA_Achr9G16590_001, GSMUA_Achr9G16650_001, GSMUA_Achr9G16670_001, GSMUA_Achr9G16690_001, GSMUA_Achr9G16740_001, GSMUA_Achr9G16770_001, GSMUA_Achr9G16820_001, GSMUA_Achr9G16860_001, GSMUA_Achr9G17100_001, GSMUA_Achr9G17330_001, GSMUA_Achr9G17400_001,
GSMUA_Achr9G17430_001, GSMUA_Achr9G17440_001, GSMUA_Achr9G17570_001, GSMUA_Achr9G17600_001, GSMUA_Achr9G17610_001, GSMUA_Achr9G17630_001, GSMUA_Achr9G17660_001, GSMUA_Achr9G17700_001, GSMUA_Achr9G17710_001, GSMUA_Achr9G17730_001, GSMUA_Achr9G17810_001, GSMUA_Achr9G17820_001, GSMUA_Achr9G17930_001, GSMUA_Achr9G18070_001, GSMUA_Achr9G18110_001, GSMUA_Achr9G18230_001, GSMUA_Achr9G18250_001, GSMUA_Achr9G18290_001, GSMUA_Achr9G18380_001, GSMUA_Achr9G18520_001, GSMUA_Achr9G18590_001, GSMUA_Achr9G18680_001, GSMUA_Achr9G18770_001, GSMUA_Achr9G18800_001, GSMUA_Achr9G19050_001,
GSMUA_Achr9G19120_001, GSMUA_Achr9G19130_001, GSMUA_Achr9G19190_001, GSMUA_Achr9G19300_001, GSMUA_Achr9G19320_001, GSMUA_Achr9G19390_001, GSMUA_Achr9G19420_001, GSMUA_Achr9G19490_001, GSMUA_Achr9G19520_001, GSMUA_Achr9G19550_001, GSMUA_Achr9G19560_001, GSMUA_Achr9G19572_001, GSMUA_Achr9G19600_001, GSMUA_Achr9G19630_001, GSMUA_Achr9G19750_001, GSMUA_Achr9G19770_001, GSMUA_Achr9G19780_001, GSMUA_Achr9G19860_001, GSMUA_Achr9G19990_001, GSMUA_Achr9G20000_001, GSMUA_Achr9G20110_001, GSMUA_Achr9G20180_001, GSMUA_Achr9G20360_001, GSMUA_Achr9G20400_001, GSMUA_Achr9G20410_001,
GSMUA_Achr9G20510_001, GSMUA_Achr9G20560_001, GSMUA_Achr9G20600_001, GSMUA_Achr9G20640_001, GSMUA_Achr9G20650_001, GSMUA_Achr9G20670_001, GSMUA_Achr9G20720_001, GSMUA_Achr9G20740_001, GSMUA_Achr9G20750_001, GSMUA_Achr9G20810_001, GSMUA_Achr9G20900_001, GSMUA_Achr9G20960_001, GSMUA_Achr9G20990_001, GSMUA_Achr9G21130_001, GSMUA_Achr9G21160_001, GSMUA_Achr9G21170_001, GSMUA_Achr9G21290_001, GSMUA_Achr9G21310_001, GSMUA_Achr9G21710_001, GSMUA_Achr9G21780_001, GSMUA_Achr9G21870_001, GSMUA_Achr9G21940_001, GSMUA_Achr9G21960_001, GSMUA_Achr9G22010_001, GSMUA_Achr9G22220_001,
GSMUA_Achr9G22240_001, GSMUA_Achr9G22520_001, GSMUA_Achr9G22550_001, GSMUA_Achr9G22560_001, GSMUA_Achr9G22610_001, GSMUA_Achr9G22620_001, GSMUA_Achr9G22710_001, GSMUA_Achr9G22720_001, GSMUA_Achr9G22750_001, GSMUA_Achr9G22770_001, GSMUA_Achr9G22790_001, GSMUA_Achr9G22800_001, GSMUA_Achr9G22820_001, GSMUA_Achr9G22900_001, GSMUA_Achr9G22940_001, GSMUA_Achr9G22970_001, GSMUA_Achr9G23020_001, GSMUA_Achr9G23170_001, GSMUA_Achr9G23240_001, GSMUA_Achr9G23310_001, GSMUA_Achr9G23340_001, GSMUA_Achr9G23350_001, GSMUA_Achr9G23400_001, GSMUA_Achr9G23430_001, GSMUA_Achr9G23520_001,
GSMUA_Achr9G23580_001, GSMUA_Achr9G23740_001, GSMUA_Achr9G23770_001, GSMUA_Achr9G23810_001, GSMUA_Achr9G24150_001, GSMUA_Achr9G24210_001, GSMUA_Achr9G24240_001, GSMUA_Achr9G24250_001, GSMUA_Achr9G24270_001, GSMUA_Achr9G24280_001, GSMUA_Achr9G24310_001, GSMUA_Achr9G24420_001, GSMUA_Achr9G24510_001, GSMUA_Achr9G24530_001, GSMUA_Achr9G24550_001, GSMUA_Achr9G24600_001, GSMUA_Achr9G24610_001, GSMUA_Achr9G25090_001, GSMUA_Achr9G25220_001, GSMUA_Achr9G25310_001, GSMUA_Achr9G25420_001, GSMUA_Achr9G25430_001, GSMUA_Achr9G25450_001, GSMUA_Achr9G25480_001, GSMUA_Achr9G25530_001,
GSMUA_Achr9G25540_001, GSMUA_Achr9G25560_001, GSMUA_Achr9G25890_001, GSMUA_Achr9G25910_001, GSMUA_Achr9G25950_001, GSMUA_Achr9G26000_001, GSMUA_Achr9G26090_001, GSMUA_Achr9G26200_001, GSMUA_Achr9G26210_001, GSMUA_Achr9G26230_001, GSMUA_Achr9G26240_001, GSMUA_Achr9G26260_001, GSMUA_Achr9G26320_001, GSMUA_Achr9G26393_001, GSMUA_Achr9G26540_001, GSMUA_Achr9G26570_001, GSMUA_Achr9G26580_001, GSMUA_Achr9G26590_001, GSMUA_Achr9G26680_001, GSMUA_Achr9G26690_001, GSMUA_Achr9G26850_001, GSMUA_Achr9G26930_001, GSMUA_Achr9G26940_001, GSMUA_Achr9G26960_001, GSMUA_Achr9G26970_001,
GSMUA_Achr9G27010_001, GSMUA_Achr9G27030_001, GSMUA_Achr9G27040_001, GSMUA_Achr9G27070_001, GSMUA_Achr9G27130_001, GSMUA_Achr9G27160_001, GSMUA_Achr9G27210_001, GSMUA_Achr9G27260_001, GSMUA_Achr9G27280_001, GSMUA_Achr9G27300_001, GSMUA_Achr9G27302_001, GSMUA_Achr9G27370_001, GSMUA_Achr9G27430_001, GSMUA_Achr9G27470_001, GSMUA_Achr9G27560_001, GSMUA_Achr9G27630_001, GSMUA_Achr9G27640_001, GSMUA_Achr9G27720_001, GSMUA_Achr9G27780_001, GSMUA_Achr9G27980_001, GSMUA_Achr9G28140_001, GSMUA_Achr9G28180_001, GSMUA_Achr9G28260_001, GSMUA_Achr9G28270_001, GSMUA_Achr9G28300_001,
GSMUA_Achr9G28340_001, GSMUA_Achr9G28380_001, GSMUA_Achr9G28400_001, GSMUA_Achr9G28550_001, GSMUA_Achr9G28590_001, GSMUA_Achr9G28670_001, GSMUA_Achr9G28700_001, GSMUA_Achr9G28710_001, GSMUA_Achr9G28720_001, GSMUA_Achr9G28780_001, GSMUA_Achr9G28800_001, GSMUA_Achr9G28850_001, GSMUA_Achr9G28980_001, GSMUA_Achr9G29080_001, GSMUA_Achr9G29110_001, GSMUA_Achr9G29270_001, GSMUA_Achr9G29480_001, GSMUA_Achr9G29570_001, GSMUA_Achr9G30010_001, GSMUA_Achr9G30020_001, GSMUA_Achr9G30030_001, GSMUA_Achr9G30120_001, GSMUA_Achr9G30210_001, GSMUA_Achr9G30270_001, GSMUA_Achr9G30280_001,
GSMUA_Achr9G30340_001, GSMUA_Achr9G30370_001, GSMUA_Achr9G30440_001, GSMUA_Achr9G30490_001, GSMUA_Achr9G30530_001, GSMUA_Achr9G30540_001, GSMUA_Achr9G30560_001, GSMUA_Achr9G30580_001, GSMUA_Achr9G30670_001, GSMUA_Achr9G30770_001, GSMUA_Achr9G30800_001, GSMUA_Achr9G30900_001, GSMUA_Achr9G30940_001, GSMUA_Achr9G30970_001, GSMUA_Achr9G30980_001, GSMUA_Achr9G31010_001, GSMUA_AchrUn_randomG00030_001, GSMUA_AchrUn_randomG00110_001, GSMUA_AchrUn_randomG00180_001, GSMUA_AchrUn_randomG00220_001, GSMUA_AchrUn_randomG00250_001, GSMUA_AchrUn_randomG00380_001, GSMUA_AchrUn_randomG00440_001, GSMUA_AchrUn_randomG00480_001, GSMUA_AchrUn_randomG00670_001,
GSMUA_AchrUn_randomG00680_001, GSMUA_AchrUn_randomG00700_001, GSMUA_AchrUn_randomG00800_001, GSMUA_AchrUn_randomG00850_001, GSMUA_AchrUn_randomG01010_001, GSMUA_AchrUn_randomG01020_001, GSMUA_AchrUn_randomG01050_001, GSMUA_AchrUn_randomG01150_001, GSMUA_AchrUn_randomG01190_001, GSMUA_AchrUn_randomG01260_001, GSMUA_AchrUn_randomG01310_001, GSMUA_AchrUn_randomG01420_001, GSMUA_AchrUn_randomG01510_001, GSMUA_AchrUn_randomG01520_001, GSMUA_AchrUn_randomG01640_001, GSMUA_AchrUn_randomG01800_001, GSMUA_AchrUn_randomG01830_001, GSMUA_AchrUn_randomG01920_001, GSMUA_AchrUn_randomG02410_001, GSMUA_AchrUn_randomG02460_001, GSMUA_AchrUn_randomG02570_001, GSMUA_AchrUn_randomG02700_001, GSMUA_AchrUn_randomG03010_001, GSMUA_AchrUn_randomG03030_001, GSMUA_AchrUn_randomG03212_001,
GSMUA_AchrUn_randomG03440_001, GSMUA_AchrUn_randomG03500_001, GSMUA_AchrUn_randomG03530_001, GSMUA_AchrUn_randomG03770_001, GSMUA_AchrUn_randomG03780_001, GSMUA_AchrUn_randomG03810_001, GSMUA_AchrUn_randomG03910_001, GSMUA_AchrUn_randomG04090_001, GSMUA_AchrUn_randomG04130_001, GSMUA_AchrUn_randomG04160_001, GSMUA_AchrUn_randomG04290_001, GSMUA_AchrUn_randomG04300_001, GSMUA_AchrUn_randomG04310_001, GSMUA_AchrUn_randomG04340_001, GSMUA_AchrUn_randomG04410_001, GSMUA_AchrUn_randomG04500_001, GSMUA_AchrUn_randomG04650_001, GSMUA_AchrUn_randomG04710_001, GSMUA_AchrUn_randomG04890_001, GSMUA_AchrUn_randomG04930_001, GSMUA_AchrUn_randomG05000_001, GSMUA_AchrUn_randomG05060_001, GSMUA_AchrUn_randomG05070_001, GSMUA_AchrUn_randomG05080_001, GSMUA_AchrUn_randomG05090_001,
GSMUA_AchrUn_randomG05260_001, GSMUA_AchrUn_randomG05330_001, GSMUA_AchrUn_randomG05360_001, GSMUA_AchrUn_randomG05390_001, GSMUA_AchrUn_randomG05420_001, GSMUA_AchrUn_randomG05510_001, GSMUA_AchrUn_randomG05560_001, GSMUA_AchrUn_randomG05680_001, GSMUA_AchrUn_randomG05820_001, GSMUA_AchrUn_randomG06010_001, GSMUA_AchrUn_randomG06080_001, GSMUA_AchrUn_randomG06110_001, GSMUA_AchrUn_randomG06280_001, GSMUA_AchrUn_randomG06300_001, GSMUA_AchrUn_randomG06420_001, GSMUA_AchrUn_randomG06490_001, GSMUA_AchrUn_randomG06770_001, GSMUA_AchrUn_randomG06880_001, GSMUA_AchrUn_randomG06910_001, GSMUA_AchrUn_randomG07110_001, GSMUA_AchrUn_randomG07260_001, GSMUA_AchrUn_randomG07460_001, GSMUA_AchrUn_randomG07470_001, GSMUA_AchrUn_randomG07560_001, GSMUA_AchrUn_randomG07570_001,
GSMUA_AchrUn_randomG07690_001, GSMUA_AchrUn_randomG07700_001, GSMUA_AchrUn_randomG07720_001, GSMUA_AchrUn_randomG07750_001, GSMUA_AchrUn_randomG07860_001, GSMUA_AchrUn_randomG08070_001, GSMUA_AchrUn_randomG08240_001, GSMUA_AchrUn_randomG08270_001, GSMUA_AchrUn_randomG08340_001, GSMUA_AchrUn_randomG08350_001, GSMUA_AchrUn_randomG08550_001, GSMUA_AchrUn_randomG08570_001, GSMUA_AchrUn_randomG08680_001, GSMUA_AchrUn_randomG08690_001, GSMUA_AchrUn_randomG08720_001, GSMUA_AchrUn_randomG08730_001, GSMUA_AchrUn_randomG08750_001, GSMUA_AchrUn_randomG08820_001, GSMUA_AchrUn_randomG08950_001, GSMUA_AchrUn_randomG09180_001, GSMUA_AchrUn_randomG09190_001, GSMUA_AchrUn_randomG09200_001, GSMUA_AchrUn_randomG09350_001, GSMUA_AchrUn_randomG09420_001, GSMUA_AchrUn_randomG09510_001,
GSMUA_AchrUn_randomG09560_001, GSMUA_AchrUn_randomG09600_001, GSMUA_AchrUn_randomG09650_001, GSMUA_AchrUn_randomG09790_001, GSMUA_AchrUn_randomG09820_001, GSMUA_AchrUn_randomG09980_001, GSMUA_AchrUn_randomG09990_001, GSMUA_AchrUn_randomG10250_001, GSMUA_AchrUn_randomG10270_001, GSMUA_AchrUn_randomG10380_001, GSMUA_AchrUn_randomG10440_001, GSMUA_AchrUn_randomG10500_001, GSMUA_AchrUn_randomG10540_001, GSMUA_AchrUn_randomG10670_001, GSMUA_AchrUn_randomG10700_001, GSMUA_AchrUn_randomG10780_001, GSMUA_AchrUn_randomG10850_001, GSMUA_AchrUn_randomG10880_001, GSMUA_AchrUn_randomG10900_001, GSMUA_AchrUn_randomG11050_001, GSMUA_AchrUn_randomG11090_001, GSMUA_AchrUn_randomG11100_001, GSMUA_AchrUn_randomG11110_001, GSMUA_AchrUn_randomG11160_001, GSMUA_AchrUn_randomG11200_001,
GSMUA_AchrUn_randomG11230_001, GSMUA_AchrUn_randomG11240_001, GSMUA_AchrUn_randomG11340_001, GSMUA_AchrUn_randomG11410_001, GSMUA_AchrUn_randomG11620_001, GSMUA_AchrUn_randomG11700_001, GSMUA_AchrUn_randomG11710_001, GSMUA_AchrUn_randomG11720_001, GSMUA_AchrUn_randomG11740_001, GSMUA_AchrUn_randomG11820_001, GSMUA_AchrUn_randomG12030_001, GSMUA_AchrUn_randomG12040_001, GSMUA_AchrUn_randomG12120_001, GSMUA_AchrUn_randomG12190_001, GSMUA_AchrUn_randomG12250_001, GSMUA_AchrUn_randomG12260_001, GSMUA_AchrUn_randomG12310_001, GSMUA_AchrUn_randomG12390_001, GSMUA_AchrUn_randomG12490_001, GSMUA_AchrUn_randomG12540_001, GSMUA_AchrUn_randomG12570_001, GSMUA_AchrUn_randomG12800_001, GSMUA_AchrUn_randomG13090_001, GSMUA_AchrUn_randomG13180_001, GSMUA_AchrUn_randomG13230_001,
GSMUA_AchrUn_randomG13240_001, GSMUA_AchrUn_randomG13390_001, GSMUA_AchrUn_randomG13420_001, GSMUA_AchrUn_randomG13470_001, GSMUA_AchrUn_randomG13500_001, GSMUA_AchrUn_randomG13550_001, GSMUA_AchrUn_randomG13560_001, GSMUA_AchrUn_randomG13630_001, GSMUA_AchrUn_randomG13690_001, GSMUA_AchrUn_randomG13910_001, GSMUA_AchrUn_randomG14000_001, GSMUA_AchrUn_randomG14060_001, GSMUA_AchrUn_randomG14160_001, GSMUA_AchrUn_randomG14360_001, GSMUA_AchrUn_randomG14470_001, GSMUA_AchrUn_randomG14480_001, GSMUA_AchrUn_randomG14640_001, GSMUA_AchrUn_randomG14820_001, GSMUA_AchrUn_randomG14850_001, GSMUA_AchrUn_randomG14910_001, GSMUA_AchrUn_randomG14950_001, GSMUA_AchrUn_randomG14960_001, GSMUA_AchrUn_randomG15150_001, GSMUA_AchrUn_randomG15390_001, GSMUA_AchrUn_randomG15520_001,
GSMUA_AchrUn_randomG15540_001, GSMUA_AchrUn_randomG15570_001, GSMUA_AchrUn_randomG15580_001, GSMUA_AchrUn_randomG15610_001, GSMUA_AchrUn_randomG15680_001, GSMUA_AchrUn_randomG15700_001, GSMUA_AchrUn_randomG15870_001, GSMUA_AchrUn_randomG15900_001, GSMUA_AchrUn_randomG15960_001, GSMUA_AchrUn_randomG15980_001, GSMUA_AchrUn_randomG16220_001, GSMUA_AchrUn_randomG16250_001, GSMUA_AchrUn_randomG16580_001, GSMUA_AchrUn_randomG16720_001, GSMUA_AchrUn_randomG16730_001, GSMUA_AchrUn_randomG16870_001, GSMUA_AchrUn_randomG16990_001, GSMUA_AchrUn_randomG17000_001, GSMUA_AchrUn_randomG17030_001, GSMUA_AchrUn_randomG17130_001, GSMUA_AchrUn_randomG17140_001, GSMUA_AchrUn_randomG17270_001, GSMUA_AchrUn_randomG17340_001, GSMUA_AchrUn_randomG17390_001, GSMUA_AchrUn_randomG17420_001,
GSMUA_AchrUn_randomG17430_001, GSMUA_AchrUn_randomG17440_001, GSMUA_AchrUn_randomG17450_001, GSMUA_AchrUn_randomG17460_001, GSMUA_AchrUn_randomG17600_001, GSMUA_AchrUn_randomG17710_001, GSMUA_AchrUn_randomG17740_001, GSMUA_AchrUn_randomG17750_001, GSMUA_AchrUn_randomG17920_001, GSMUA_AchrUn_randomG17930_001, GSMUA_AchrUn_randomG18480_001, GSMUA_AchrUn_randomG18590_001, GSMUA_AchrUn_randomG18610_001, GSMUA_AchrUn_randomG18660_001, GSMUA_AchrUn_randomG18690_001, GSMUA_AchrUn_randomG18750_001, GSMUA_AchrUn_randomG18760_001, GSMUA_AchrUn_randomG18860_001, GSMUA_AchrUn_randomG18870_001, GSMUA_AchrUn_randomG18910_001, GSMUA_AchrUn_randomG18990_001, GSMUA_AchrUn_randomG19180_001, GSMUA_AchrUn_randomG19210_001, GSMUA_AchrUn_randomG19250_001, GSMUA_AchrUn_randomG19390_001,
GSMUA_AchrUn_randomG19480_001, GSMUA_AchrUn_randomG19580_001, GSMUA_AchrUn_randomG19690_001, GSMUA_AchrUn_randomG19730_001, GSMUA_AchrUn_randomG19740_001, GSMUA_AchrUn_randomG19860_001, GSMUA_AchrUn_randomG19890_001, GSMUA_AchrUn_randomG19900_001, GSMUA_AchrUn_randomG20000_001, GSMUA_AchrUn_randomG20050_001, GSMUA_AchrUn_randomG20090_001, GSMUA_AchrUn_randomG20190_001, GSMUA_AchrUn_randomG20290_001, GSMUA_AchrUn_randomG20600_001, GSMUA_AchrUn_randomG20610_001, GSMUA_AchrUn_randomG20620_001, GSMUA_AchrUn_randomG20640_001, GSMUA_AchrUn_randomG20672_001, GSMUA_AchrUn_randomG20680_001, GSMUA_AchrUn_randomG20910_001, GSMUA_AchrUn_randomG20980_001, GSMUA_AchrUn_randomG21150_001, GSMUA_AchrUn_randomG21160_001, GSMUA_AchrUn_randomG21240_001, GSMUA_AchrUn_randomG21310_001,
GSMUA_AchrUn_randomG21580_001, GSMUA_AchrUn_randomG21630_001, GSMUA_AchrUn_randomG21650_001, GSMUA_AchrUn_randomG22000_001, GSMUA_AchrUn_randomG22100_001, GSMUA_AchrUn_randomG22210_001, GSMUA_AchrUn_randomG22340_001, GSMUA_AchrUn_randomG22470_001, GSMUA_AchrUn_randomG22490_001, GSMUA_AchrUn_randomG22590_001, GSMUA_AchrUn_randomG22600_001, GSMUA_AchrUn_randomG22620_001, GSMUA_AchrUn_randomG22640_001, GSMUA_AchrUn_randomG22690_001, GSMUA_AchrUn_randomG22730_001, GSMUA_AchrUn_randomG22740_001, GSMUA_AchrUn_randomG22800_001, GSMUA_AchrUn_randomG22820_001, GSMUA_AchrUn_randomG22890_001, GSMUA_AchrUn_randomG22900_001, GSMUA_AchrUn_randomG22940_001, GSMUA_AchrUn_randomG23360_001, GSMUA_AchrUn_randomG23470_001, GSMUA_AchrUn_randomG23540_001, GSMUA_AchrUn_randomG23750_001,
GSMUA_AchrUn_randomG24000_001, GSMUA_AchrUn_randomG24010_001, GSMUA_AchrUn_randomG24280_001, GSMUA_AchrUn_randomG24540_001, GSMUA_AchrUn_randomG24650_001, GSMUA_AchrUn_randomG24670_001, GSMUA_AchrUn_randomG24710_001, GSMUA_AchrUn_randomG25050_001, GSMUA_AchrUn_randomG25120_001, GSMUA_AchrUn_randomG25140_001, GSMUA_AchrUn_randomG25200_001, GSMUA_AchrUn_randomG25220_001, GSMUA_AchrUn_randomG25230_001, GSMUA_AchrUn_randomG25590_001, GSMUA_AchrUn_randomG25860_001, GSMUA_AchrUn_randomG25880_001, GSMUA_AchrUn_randomG25910_001, GSMUA_AchrUn_randomG25950_001, GSMUA_AchrUn_randomG26030_001, GSMUA_AchrUn_randomG26290_001, GSMUA_AchrUn_randomG26360_001, GSMUA_AchrUn_randomG26450_001, GSMUA_AchrUn_randomG26720_001, GSMUA_AchrUn_randomG26880_001, GSMUA_AchrUn_randomG26940_001,
GSMUA_AchrUn_randomG27080_001, GSMUA_AchrUn_randomG27090_001, GSMUA_AchrUn_randomG27100_001, GSMUA_AchrUn_randomG27160_001, GSMUA_AchrUn_randomG27410_001, GSMUA_AchrUn_randomG27460_001, GSMUA_AchrUn_randomG27490_001, GSMUA_AchrUn_randomG27530_001, GSMUA_AchrUn_randomG27590_001, GSMUA_AchrUn_randomG27640_001, GSMUA_AchrUn_randomG27660_001, GSMUA_AchrUn_randomG28050_001, GSMUA_AchrUn_randomG28480_001, GSMUA_AchrUn_randomG28560_001, GSMUA_AchrUn_randomG28670_001, GSMUA_AchrUn_randomG28710_001, GSMUA_AchrUn_randomG29080_001

Regulon: GSMUA_Achr7G06910_001 targets
